Lipoprotein biosynthesis (diacylglyceryl transfer) in Psychroflexus aurantiacus

Class: Protein modification. Proteins placed by automatic annotation (unreviewed entries).

Member: phosphatidylglycerol--prolipoprotein diacylglyceryl transferase (EC 2.5.1.145). Genes: lgt (G3567_12420, A0A6B3R6W5)
  L-cysteinyl-[prolipoprotein] + a 1,2-diacyl-sn-glycero-3-phospho-(1'-sn-glycerol) = an S-1,2-diacyl-sn-glyceryl-L-cysteinyl-[prolipoprotein] + sn-glycerol 1-phosphate + H(+) [RHEA:56712]
